Clusters of the STRING functional association network
Organism: Blastomyces silverae
Each line gives the genes, then the name.

EMPG_10672 (Uncharacterized protein); EMPG_10039 (Cytochrome c oxidase subunit 4); EMPG_17363 (Ubiquinol-cytochrome c reductase core subunit 2); EMPG_17089 (Cytochrome c oxidase subunit 6a); EMPG_16060 (Uncharacterized protein); EMPG_14583 (Cytochrome c oxidase subunit VIIc); EMPG_13997 (Cytochrome c oxidase subunit 4, mitochondrial); EMPG_15369 (Cytochrome c1, heme protein, mitochondrial); EMPG_12664 (Cytochrome b-c1 complex subunit Rieske, mitochondrial); EMPG_11996 (Cytochrome c oxidase subunit 5a); EMPG_11653 (Ubiquinol-cytochrome c reductase subunit 8) -> Cytochrome complex
EMPG_10039 (Cytochrome c oxidase subunit 4); EMPG_17089 (Cytochrome c oxidase subunit 6a); EMPG_16060 (Uncharacterized protein); EMPG_14583 (Cytochrome c oxidase subunit VIIc); EMPG_13997 (Cytochrome c oxidase subunit 4, mitochondrial); EMPG_11996 (Cytochrome c oxidase subunit 5a) -> Respiratory chain complex IV
EMPG_10672 (Uncharacterized protein); EMPG_17363 (Ubiquinol-cytochrome c reductase core subunit 2); EMPG_15369 (Cytochrome c1, heme protein, mitochondrial); EMPG_12664 (Cytochrome b-c1 complex subunit Rieske, mitochondrial); EMPG_11653 (Ubiquinol-cytochrome c reductase subunit 8) -> Mitochondrial electron transport, ubiquinol to cytochrome c
EMPG_10490 (Murein transglycosylase); EMPG_15579 (Endochitinase 1); EMPG_11969 (Chitinase); EMPG_11435 (Uncharacterized protein); EMPG_11444 (Beta-hexosaminidase) -> Glycosyl hydrolases family 18 (GH18) active site, and Beta-hexosaminidase
EMPG_11008 (Uncharacterized protein); EMPG_10310 (Uncharacterized protein); EMPG_16120 (Uncharacterized protein); EMPG_14580 (Cytochrome c heme lyase); EMPG_16582 (Cytochrome c heme lyase); EMPG_12850 (Uncharacterized protein); EMPG_13470 (Sidoreflexin); EMPG_12861 (Uncharacterized protein) -> Mixed, incl. Cytochrome c/c1 heme lyase, and mRNA methyltransferase activity
EMPG_16627 (PRELI/MSF1 domain-containing protein); EMPG_10453 (Uncharacterized protein); EMPG_16071 (Uncharacterized protein); EMPG_15206 (Uncharacterized protein); EMPG_12328 (PRELI/MSF1 domain-containing protein) -> Phosphatidic acid transfer activity, and CDP-diacylglycerol metabolic process
EMPG_10966 (Acetate non-utilizing protein 9, mitochondrial); EMPG_11189 (Molybdopterin molybdenumtransferase); EMPG_09326 (ATP-binding protein); EMPG_10640 (Aminotran_5 domain-containing protein); EMPG_10374 (Uncharacterized protein); EMPG_10099 (Uncharacterized protein); EMPG_17592 (2Fe-2S ferredoxin-type domain-containing protein); EMPG_17790 (Cysteine desulfurase, mitochondrial); EMPG_10022 (Iron sulfur cluster assembly protein 1, mitochondrial); EMPG_17276 (Uncharacterized protein); EMPG_11060 (Uncharacterized protein); hxB (Molybdenum cofactor sulfurase); EMPG_10791 (DUF4149 domain-containing protein); EMPG_16414 (BolA protein); EMPG_16676 (Uncharacterized protein); EMPG_16585 (Solute carrier family 25, member 46); EMPG_16446 (Uncharacterized protein); EMPG_16422 (Lactamase_B domain-containing protein); CIA1 (Probable cytosolic iron-sulfur protein assembly protein 1); EMPG_16123 (Cytosolic Fe-S cluster assembly factor nar1); EMPG_17655 (Uncharacterized protein); EMPG_17651 (Monothiol glutaredoxin); EMPG_17514 (1-aminocyclopropane-1-carboxylate deaminase); EMPG_15266 (Uncharacterized protein); EMPG_15316 (Fe-S_biosyn domain-containing protein); EMPG_14946 (Uncharacterized protein); EMPG_16675 (Uncharacterized protein); EMPG_16611 (Fe/S biogenesis protein NfuA); EMPG_14202 (Metallophos domain-containing protein); EMPG_09954 (NmrA domain-containing protein); EMPG_16359 (BolA protein); TAH18 (NADPH-dependent diflavin oxidoreductase 1); EMPG_13844 (Uncharacterized protein); EMPG_09822 (Uncharacterized protein); EMPG_15764 (Uncharacterized protein); EMPG_13667 (Fe-S cluster assembly protein DRE2); EMPG_13637 (Uncharacterized protein); EMPG_13548 (Uncharacterized protein); EMPG_09824 (Uncharacterized protein); EMPG_09687 (Metallophos domain-containing protein); EMPG_12807 (ThiF domain-containing protein); EMPG_12961 (Uncharacterized protein); EMPG_09551 (Uncharacterized protein); EMPG_12096 (Uncharacterized protein); EMPG_11719 (Fe-S_biosyn domain-containing protein); EMPG_11599 (Uncharacterized protein); EMPG_11448 (Metallophos domain-containing protein); NBP35 (Cytosolic Fe-S cluster assembly factor NBP35); EMPG_12387 (Uncharacterized protein); EMPG_12324 (Glutaredoxin) -> Mixed, incl. Iron-sulfur cluster assembly, and Molybdenum cofactor biosynthesis
EMPG_10966 (Acetate non-utilizing protein 9, mitochondrial); EMPG_11189 (Molybdopterin molybdenumtransferase); EMPG_09326 (ATP-binding protein); EMPG_10640 (Aminotran_5 domain-containing protein); EMPG_10374 (Uncharacterized protein); EMPG_10099 (Uncharacterized protein); EMPG_17592 (2Fe-2S ferredoxin-type domain-containing protein); EMPG_17790 (Cysteine desulfurase, mitochondrial); EMPG_10022 (Iron sulfur cluster assembly protein 1, mitochondrial); EMPG_11060 (Uncharacterized protein); hxB (Molybdenum cofactor sulfurase); EMPG_16414 (BolA protein); EMPG_16676 (Uncharacterized protein); EMPG_16585 (Solute carrier family 25, member 46); EMPG_16446 (Uncharacterized protein); EMPG_16422 (Lactamase_B domain-containing protein); CIA1 (Probable cytosolic iron-sulfur protein assembly protein 1); EMPG_16123 (Cytosolic Fe-S cluster assembly factor nar1); EMPG_17655 (Uncharacterized protein); EMPG_17651 (Monothiol glutaredoxin); EMPG_17514 (1-aminocyclopropane-1-carboxylate deaminase); EMPG_15316 (Fe-S_biosyn domain-containing protein); EMPG_14946 (Uncharacterized protein); EMPG_16675 (Uncharacterized protein); EMPG_16611 (Fe/S biogenesis protein NfuA); EMPG_14202 (Metallophos domain-containing protein); EMPG_16359 (BolA protein); TAH18 (NADPH-dependent diflavin oxidoreductase 1); EMPG_13844 (Uncharacterized protein); EMPG_09822 (Uncharacterized protein); EMPG_15764 (Uncharacterized protein); EMPG_13667 (Fe-S cluster assembly protein DRE2); EMPG_13637 (Uncharacterized protein); EMPG_13548 (Uncharacterized protein); EMPG_09824 (Uncharacterized protein); EMPG_09687 (Metallophos domain-containing protein); EMPG_12807 (ThiF domain-containing protein); EMPG_12961 (Uncharacterized protein); EMPG_09551 (Uncharacterized protein); EMPG_11719 (Fe-S_biosyn domain-containing protein); EMPG_11599 (Uncharacterized protein); EMPG_11448 (Metallophos domain-containing protein); NBP35 (Cytosolic Fe-S cluster assembly factor NBP35); EMPG_12324 (Glutaredoxin) -> Mixed, incl. Iron-sulfur cluster assembly, and Molybdenum cofactor biosynthesis
EMPG_10966 (Acetate non-utilizing protein 9, mitochondrial); EMPG_11189 (Molybdopterin molybdenumtransferase); EMPG_09326 (ATP-binding protein); EMPG_10640 (Aminotran_5 domain-containing protein); EMPG_10374 (Uncharacterized protein); EMPG_10099 (Uncharacterized protein); EMPG_17592 (2Fe-2S ferredoxin-type domain-containing protein); EMPG_17790 (Cysteine desulfurase, mitochondrial); EMPG_10022 (Iron sulfur cluster assembly protein 1, mitochondrial); EMPG_11060 (Uncharacterized protein); hxB (Molybdenum cofactor sulfurase); EMPG_16414 (BolA protein); EMPG_16676 (Uncharacterized protein); EMPG_16585 (Solute carrier family 25, member 46); EMPG_16446 (Uncharacterized protein); EMPG_16422 (Lactamase_B domain-containing protein); CIA1 (Probable cytosolic iron-sulfur protein assembly protein 1); EMPG_16123 (Cytosolic Fe-S cluster assembly factor nar1); EMPG_17655 (Uncharacterized protein); EMPG_17651 (Monothiol glutaredoxin); EMPG_17514 (1-aminocyclopropane-1-carboxylate deaminase); EMPG_15316 (Fe-S_biosyn domain-containing protein); EMPG_14946 (Uncharacterized protein); EMPG_16675 (Uncharacterized protein); EMPG_16611 (Fe/S biogenesis protein NfuA); EMPG_16359 (BolA protein); TAH18 (NADPH-dependent diflavin oxidoreductase 1); EMPG_09822 (Uncharacterized protein); EMPG_15764 (Uncharacterized protein); EMPG_13667 (Fe-S cluster assembly protein DRE2); EMPG_13637 (Uncharacterized protein); EMPG_13548 (Uncharacterized protein); EMPG_09824 (Uncharacterized protein); EMPG_12807 (ThiF domain-containing protein); EMPG_12961 (Uncharacterized protein); EMPG_09551 (Uncharacterized protein); EMPG_11719 (Fe-S_biosyn domain-containing protein); NBP35 (Cytosolic Fe-S cluster assembly factor NBP35); EMPG_12324 (Glutaredoxin) -> Mixed, incl. Iron-sulfur cluster assembly, and Molybdenum cofactor biosynthesis
EMPG_11189 (Molybdopterin molybdenumtransferase); EMPG_09326 (ATP-binding protein); EMPG_10640 (Aminotran_5 domain-containing protein); EMPG_10099 (Uncharacterized protein); EMPG_17592 (2Fe-2S ferredoxin-type domain-containing protein); EMPG_17790 (Cysteine desulfurase, mitochondrial); EMPG_10022 (Iron sulfur cluster assembly protein 1, mitochondrial); EMPG_11060 (Uncharacterized protein); hxB (Molybdenum cofactor sulfurase); EMPG_16414 (BolA protein); EMPG_16676 (Uncharacterized protein); EMPG_16585 (Solute carrier family 25, member 46); EMPG_16446 (Uncharacterized protein); EMPG_16422 (Lactamase_B domain-containing protein); CIA1 (Probable cytosolic iron-sulfur protein assembly protein 1); EMPG_16123 (Cytosolic Fe-S cluster assembly factor nar1); EMPG_17651 (Monothiol glutaredoxin); EMPG_17514 (1-aminocyclopropane-1-carboxylate deaminase); EMPG_15316 (Fe-S_biosyn domain-containing protein); EMPG_14946 (Uncharacterized protein); EMPG_16675 (Uncharacterized protein); EMPG_16611 (Fe/S biogenesis protein NfuA); EMPG_16359 (BolA protein); TAH18 (NADPH-dependent diflavin oxidoreductase 1); EMPG_09822 (Uncharacterized protein); EMPG_15764 (Uncharacterized protein); EMPG_13667 (Fe-S cluster assembly protein DRE2); EMPG_13637 (Uncharacterized protein); EMPG_09824 (Uncharacterized protein); EMPG_12807 (ThiF domain-containing protein); EMPG_09551 (Uncharacterized protein); EMPG_11719 (Fe-S_biosyn domain-containing protein); NBP35 (Cytosolic Fe-S cluster assembly factor NBP35); EMPG_12324 (Glutaredoxin) -> Iron-sulfur cluster assembly, and Molybdenum cofactor biosynthesis
EMPG_09326 (ATP-binding protein); EMPG_10099 (Uncharacterized protein); EMPG_17592 (2Fe-2S ferredoxin-type domain-containing protein); EMPG_17790 (Cysteine desulfurase, mitochondrial); EMPG_10022 (Iron sulfur cluster assembly protein 1, mitochondrial); EMPG_11060 (Uncharacterized protein); EMPG_16414 (BolA protein); EMPG_16676 (Uncharacterized protein); CIA1 (Probable cytosolic iron-sulfur protein assembly protein 1); EMPG_16123 (Cytosolic Fe-S cluster assembly factor nar1); EMPG_17651 (Monothiol glutaredoxin); EMPG_15316 (Fe-S_biosyn domain-containing protein); EMPG_16675 (Uncharacterized protein); EMPG_16611 (Fe/S biogenesis protein NfuA); EMPG_16359 (BolA protein); TAH18 (NADPH-dependent diflavin oxidoreductase 1); EMPG_15764 (Uncharacterized protein); EMPG_13667 (Fe-S cluster assembly protein DRE2); EMPG_13637 (Uncharacterized protein); EMPG_09551 (Uncharacterized protein); EMPG_11719 (Fe-S_biosyn domain-containing protein); NBP35 (Cytosolic Fe-S cluster assembly factor NBP35); EMPG_12324 (Glutaredoxin) -> Iron-sulfur cluster assembly, and BolA protein
EMPG_17592 (2Fe-2S ferredoxin-type domain-containing protein); EMPG_17790 (Cysteine desulfurase, mitochondrial); EMPG_10022 (Iron sulfur cluster assembly protein 1, mitochondrial); EMPG_11060 (Uncharacterized protein); EMPG_16414 (BolA protein); EMPG_16676 (Uncharacterized protein); EMPG_17651 (Monothiol glutaredoxin); EMPG_15316 (Fe-S_biosyn domain-containing protein); EMPG_16675 (Uncharacterized protein); EMPG_16611 (Fe/S biogenesis protein NfuA); EMPG_16359 (BolA protein); EMPG_13637 (Uncharacterized protein); EMPG_11719 (Fe-S_biosyn domain-containing protein); EMPG_12324 (Glutaredoxin) -> Mitochondrial iron-sulfur cluster biogenesis, and BolA protein
EMPG_11060 (Uncharacterized protein); EMPG_15316 (Fe-S_biosyn domain-containing protein); EMPG_16611 (Fe/S biogenesis protein NfuA); EMPG_11719 (Fe-S_biosyn domain-containing protein); EMPG_12324 (Glutaredoxin) -> Protein maturation by [4Fe-4S] cluster transfer
EMPG_17592 (2Fe-2S ferredoxin-type domain-containing protein); EMPG_17790 (Cysteine desulfurase, mitochondrial); EMPG_10022 (Iron sulfur cluster assembly protein 1, mitochondrial); EMPG_16675 (Uncharacterized protein); EMPG_13637 (Uncharacterized protein) -> Mitochondrial iron-sulfur cluster biogenesis
EMPG_10099 (Uncharacterized protein); CIA1 (Probable cytosolic iron-sulfur protein assembly protein 1); EMPG_16123 (Cytosolic Fe-S cluster assembly factor nar1); TAH18 (NADPH-dependent diflavin oxidoreductase 1); EMPG_13667 (Fe-S cluster assembly protein DRE2); EMPG_09551 (Uncharacterized protein); NBP35 (Cytosolic Fe-S cluster assembly factor NBP35) -> CIA complex, and NUBPL iron-transfer P-loop NTPase
EMPG_11189 (Molybdopterin molybdenumtransferase); EMPG_10640 (Aminotran_5 domain-containing protein); hxB (Molybdenum cofactor sulfurase); EMPG_09824 (Uncharacterized protein); EMPG_12807 (ThiF domain-containing protein) -> Mo-molybdopterin cofactor sulfurase activity, and Dendrite
EMPG_10966 (Acetate non-utilizing protein 9, mitochondrial); EMPG_10374 (Uncharacterized protein); EMPG_17655 (Uncharacterized protein); EMPG_13548 (Uncharacterized protein); EMPG_12961 (Uncharacterized protein) -> Respiratory chain complex II assembly, and Epithelial cell differentiation
EMPG_17276 (Uncharacterized protein); EMPG_10791 (DUF4149 domain-containing protein); EMPG_15266 (Uncharacterized protein); EMPG_12096 (Uncharacterized protein); EMPG_12387 (Uncharacterized protein) -> Mixed, incl. PITH domain, and Regulation of tetrapyrrole metabolic process
EMPG_10941 (Dolichyl-diphosphooligosaccharide--protein glycosyltransferase subunit); EMPG_10743 (Metallophos domain-containing protein); EMPG_10798 (F-box domain-containing protein); EMPG_10782 (Dol-P-Man:Man(5)GlcNAc(2)-PP-Dol alpha-1,3-mannosyltransferase); EMPG_10224 (Phosphatidylinositol glycan, class H); EMPG_17876 (Dolichyl-diphosphooligosaccharide-protein glycosyltransferase); EMPG_17576 (GPI mannosyltransferase 2); EMPG_17220 (Dolichyl-phosphate-mannose-protein mannosyltransferase); EMPG_17023 (Dolichyl-phosphate beta-glucosyltransferase); EMPG_10000 (PH domain-containing protein); EMPG_10687 (Dolichyl-diphosphooligosaccharide--protein glycosyltransferase subunit); EMPG_16689 (Dolichyl-phosphate-mannose-protein mannosyltransferase); EMPG_15966 (Dolichyl-diphosphooligosaccharide--protein glycosyltransferase subunit); EMPG_15773 (Beta-1,4-mannosyltransferase); EMPG_15882 (Uncharacterized protein); EMPG_17628 (N-acetylglucosaminylphosphatidylinositol deacetylase); EMPG_15641 (Dolichol phosphate-mannose biosynthesis regulatory protein); EMPG_15583 (Dolichyl-diphosphooligosaccharide--protein glycosyltransferase subunit); EMPG_15670 (Uncharacterized protein); EMPG_15540 (Phosphatidylinositol glycan, class T); EMPG_15332 (Dolichol-phosphate mannosyltransferase subunit 3); EMPG_14866 (Alpha-1,3-glucosyltransferase); EMPG_14787 (Alpha-1,3-glucosyltransferase); EMPG_15187 (N-acetylglucosaminylphosphatidylinositol deacetylase); EMPG_16454 (GPI-anchor transamidase); EMPG_13899 (Mannosyltransferase); EMPG_16064 (Uncharacterized protein); EMPG_16069 (Phosphatidylinositol glycan, class Q); EMPG_13866 (Dolichyldiphosphatase); EMPG_13531 (Mannose-P-dolichol utilization defect 1); EMPG_13870 (Mannosyl-oligosaccharide glucosidase); EMPG_15352 (Phosphatidylinositol glycan, class P); EMPG_15229 (Mannosyltransferase); EMPG_12894 (Ectonucleotide pyrophosphatase/phosphodiesterase family member 1/3); EMPG_12696 (Phosphatidylinositol glycan, class U); EMPG_09869 (Uncharacterized protein); EMPG_12228 (Uncharacterized protein); EMPG_12124 (Mannosyltransferase); EMPG_13658 (Uncharacterized protein); EMPG_12035 (NIBRIN_BRCT_II domain-containing protein); EMPG_11972 (Phosphatidylinositol glycan, class C); EMPG_11542 (Dolichyl-phosphate-mannose-protein mannosyltransferase); EMPG_11819 (UDP-N-acetylglucosamine-dolichyl-phosphate N-acetylglucosaminephosphot); EMPG_11514 (Uncharacterized protein); EMPG_09726 (Dolichol-phosphate mannosyltransferase subunit 1); ALG13 (UDP-N-acetylglucosamine transferase subunit ALG13); EMPG_13318 (Phosphatidylinositol glycan, class S); EMPG_12098 (Uncharacterized protein); EMPG_12044 (GPI mannosyltransferase 1); EMPG_12028 (Phosphatidylinositol glycan, class A); EMPG_09415 (Post-GPI attachment to proteins factor 3); EMPG_11793 (Glycosylphosphatidylinositol transamidase); EMPG_11246 (GPI inositol-deacylase); EMPG_09228 (Uncharacterized protein) -> GPI anchor metabolic process, and N-Glycan biosynthesis
EMPG_10743 (Metallophos domain-containing protein); EMPG_10798 (F-box domain-containing protein); EMPG_10224 (Phosphatidylinositol glycan, class H); EMPG_17576 (GPI mannosyltransferase 2); EMPG_10000 (PH domain-containing protein); EMPG_15882 (Uncharacterized protein); EMPG_17628 (N-acetylglucosaminylphosphatidylinositol deacetylase); EMPG_15670 (Uncharacterized protein); EMPG_15540 (Phosphatidylinositol glycan, class T); EMPG_15187 (N-acetylglucosaminylphosphatidylinositol deacetylase); EMPG_16454 (GPI-anchor transamidase); EMPG_13899 (Mannosyltransferase); EMPG_16064 (Uncharacterized protein); EMPG_16069 (Phosphatidylinositol glycan, class Q); EMPG_13531 (Mannose-P-dolichol utilization defect 1); EMPG_15352 (Phosphatidylinositol glycan, class P); EMPG_12894 (Ectonucleotide pyrophosphatase/phosphodiesterase family member 1/3); EMPG_12696 (Phosphatidylinositol glycan, class U); EMPG_12124 (Mannosyltransferase); EMPG_12035 (NIBRIN_BRCT_II domain-containing protein); EMPG_11972 (Phosphatidylinositol glycan, class C); EMPG_11514 (Uncharacterized protein); EMPG_13318 (Phosphatidylinositol glycan, class S); EMPG_12044 (GPI mannosyltransferase 1); EMPG_12028 (Phosphatidylinositol glycan, class A); EMPG_09415 (Post-GPI attachment to proteins factor 3); EMPG_11793 (Glycosylphosphatidylinositol transamidase); EMPG_11246 (GPI inositol-deacylase) -> GPI anchor metabolic process, and FBXL7 down-regulates AURKA during mitotic entry and in early mitosis
EMPG_10224 (Phosphatidylinositol glycan, class H); EMPG_17576 (GPI mannosyltransferase 2); EMPG_10000 (PH domain-containing protein); EMPG_17628 (N-acetylglucosaminylphosphatidylinositol deacetylase); EMPG_15670 (Uncharacterized protein); EMPG_15540 (Phosphatidylinositol glycan, class T); EMPG_15187 (N-acetylglucosaminylphosphatidylinositol deacetylase); EMPG_16454 (GPI-anchor transamidase); EMPG_13899 (Mannosyltransferase); EMPG_16069 (Phosphatidylinositol glycan, class Q); EMPG_15352 (Phosphatidylinositol glycan, class P); EMPG_12894 (Ectonucleotide pyrophosphatase/phosphodiesterase family member 1/3); EMPG_12696 (Phosphatidylinositol glycan, class U); EMPG_12124 (Mannosyltransferase); EMPG_12035 (NIBRIN_BRCT_II domain-containing protein); EMPG_11972 (Phosphatidylinositol glycan, class C); EMPG_11514 (Uncharacterized protein); EMPG_13318 (Phosphatidylinositol glycan, class S); EMPG_12044 (GPI mannosyltransferase 1); EMPG_12028 (Phosphatidylinositol glycan, class A); EMPG_11793 (Glycosylphosphatidylinositol transamidase); EMPG_11246 (GPI inositol-deacylase) -> Glycosylphosphatidylinositol (GPI)-anchor biosynthesis
EMPG_10224 (Phosphatidylinositol glycan, class H); EMPG_17576 (GPI mannosyltransferase 2); EMPG_10000 (PH domain-containing protein); EMPG_17628 (N-acetylglucosaminylphosphatidylinositol deacetylase); EMPG_15187 (N-acetylglucosaminylphosphatidylinositol deacetylase); EMPG_13899 (Mannosyltransferase); EMPG_16069 (Phosphatidylinositol glycan, class Q); EMPG_15352 (Phosphatidylinositol glycan, class P); EMPG_12124 (Mannosyltransferase); EMPG_12035 (NIBRIN_BRCT_II domain-containing protein); EMPG_11972 (Phosphatidylinositol glycan, class C); EMPG_12044 (GPI mannosyltransferase 1); EMPG_12028 (Phosphatidylinositol glycan, class A) -> Synthesis of glycosylphosphatidylinositol (GPI)
EMPG_10224 (Phosphatidylinositol glycan, class H); EMPG_16069 (Phosphatidylinositol glycan, class Q); EMPG_15352 (Phosphatidylinositol glycan, class P); EMPG_11972 (Phosphatidylinositol glycan, class C); EMPG_12028 (Phosphatidylinositol glycan, class A) -> Phosphatidylinositol N-acetylglucosaminyltransferase activity
EMPG_17576 (GPI mannosyltransferase 2); EMPG_10000 (PH domain-containing protein); EMPG_12124 (Mannosyltransferase); EMPG_12035 (NIBRIN_BRCT_II domain-containing protein); EMPG_12044 (GPI mannosyltransferase 1) -> Glycolipid mannosyltransferase activity
EMPG_15540 (Phosphatidylinositol glycan, class T); EMPG_16454 (GPI-anchor transamidase); EMPG_12696 (Phosphatidylinositol glycan, class U); EMPG_13318 (Phosphatidylinositol glycan, class S); EMPG_11793 (Glycosylphosphatidylinositol transamidase) -> Caspase complex
EMPG_10743 (Metallophos domain-containing protein); EMPG_10798 (F-box domain-containing protein); EMPG_15882 (Uncharacterized protein); EMPG_16064 (Uncharacterized protein); EMPG_09415 (Post-GPI attachment to proteins factor 3) -> PGAP5/Cdc1/Ted1, and Frag1/DRAM/Sfk1
EMPG_10941 (Dolichyl-diphosphooligosaccharide--protein glycosyltransferase subunit); EMPG_10782 (Dol-P-Man:Man(5)GlcNAc(2)-PP-Dol alpha-1,3-mannosyltransferase); EMPG_17876 (Dolichyl-diphosphooligosaccharide-protein glycosyltransferase); EMPG_17023 (Dolichyl-phosphate beta-glucosyltransferase); EMPG_10687 (Dolichyl-diphosphooligosaccharide--protein glycosyltransferase subunit); EMPG_15966 (Dolichyl-diphosphooligosaccharide--protein glycosyltransferase subunit); EMPG_15773 (Beta-1,4-mannosyltransferase); EMPG_15641 (Dolichol phosphate-mannose biosynthesis regulatory protein); EMPG_15583 (Dolichyl-diphosphooligosaccharide--protein glycosyltransferase subunit); EMPG_15332 (Dolichol-phosphate mannosyltransferase subunit 3); EMPG_14866 (Alpha-1,3-glucosyltransferase); EMPG_14787 (Alpha-1,3-glucosyltransferase); EMPG_13866 (Dolichyldiphosphatase); EMPG_13870 (Mannosyl-oligosaccharide glucosidase); EMPG_15229 (Mannosyltransferase); EMPG_09869 (Uncharacterized protein); EMPG_12228 (Uncharacterized protein); EMPG_13658 (Uncharacterized protein); EMPG_11819 (UDP-N-acetylglucosamine-dolichyl-phosphate N-acetylglucosaminephosphot); EMPG_09726 (Dolichol-phosphate mannosyltransferase subunit 1); ALG13 (UDP-N-acetylglucosamine transferase subunit ALG13); EMPG_12098 (Uncharacterized protein); EMPG_09228 (Uncharacterized protein) -> N-Glycan biosynthesis
EMPG_10941 (Dolichyl-diphosphooligosaccharide--protein glycosyltransferase subunit); EMPG_10782 (Dol-P-Man:Man(5)GlcNAc(2)-PP-Dol alpha-1,3-mannosyltransferase); EMPG_17876 (Dolichyl-diphosphooligosaccharide-protein glycosyltransferase); EMPG_17023 (Dolichyl-phosphate beta-glucosyltransferase); EMPG_10687 (Dolichyl-diphosphooligosaccharide--protein glycosyltransferase subunit); EMPG_15966 (Dolichyl-diphosphooligosaccharide--protein glycosyltransferase subunit); EMPG_15583 (Dolichyl-diphosphooligosaccharide--protein glycosyltransferase subunit); EMPG_14866 (Alpha-1,3-glucosyltransferase); EMPG_14787 (Alpha-1,3-glucosyltransferase); EMPG_13870 (Mannosyl-oligosaccharide glucosidase); EMPG_15229 (Mannosyltransferase); EMPG_09869 (Uncharacterized protein); EMPG_13658 (Uncharacterized protein); EMPG_09228 (Uncharacterized protein) -> Oligosaccharyltransferase complex, and Oligosaccharide-lipid intermediate biosynthetic process
EMPG_10941 (Dolichyl-diphosphooligosaccharide--protein glycosyltransferase subunit); EMPG_17876 (Dolichyl-diphosphooligosaccharide-protein glycosyltransferase); EMPG_10687 (Dolichyl-diphosphooligosaccharide--protein glycosyltransferase subunit); EMPG_15966 (Dolichyl-diphosphooligosaccharide--protein glycosyltransferase subunit); EMPG_15583 (Dolichyl-diphosphooligosaccharide--protein glycosyltransferase subunit); EMPG_13658 (Uncharacterized protein) -> Oligosaccharyltransferase complex
EMPG_10782 (Dol-P-Man:Man(5)GlcNAc(2)-PP-Dol alpha-1,3-mannosyltransferase); EMPG_17023 (Dolichyl-phosphate beta-glucosyltransferase); EMPG_14866 (Alpha-1,3-glucosyltransferase); EMPG_14787 (Alpha-1,3-glucosyltransferase); EMPG_15229 (Mannosyltransferase); EMPG_09869 (Uncharacterized protein) -> Oligosaccharide-lipid intermediate biosynthetic process
EMPG_15773 (Beta-1,4-mannosyltransferase); EMPG_15641 (Dolichol phosphate-mannose biosynthesis regulatory protein); EMPG_15332 (Dolichol-phosphate mannosyltransferase subunit 3); EMPG_13866 (Dolichyldiphosphatase); EMPG_09726 (Dolichol-phosphate mannosyltransferase subunit 1); EMPG_12098 (Uncharacterized protein) -> Mixed, incl. Dolichol-phosphate-mannose synthase complex, and Glycosyltransferase 2-like
